Pathway: Lysine degradation - Legionella oakridgensis
KEGG pathway lok00310
Organism: Legionella oakridgensis (Prokaryotes > Bacteria > other Gammaproteobacteria > Legionella)
The steps and any description are KEGG's general ones. This genome's genes are matched to them by orthology.
Class: Metabolism > Amino acid metabolism

[Reactions]
* 5-Oxopentanoate <=> Glutarate. 5-Oxopentanoate + NAD+ + H2O <=> Glutarate + NADH + H+ (R02401, EC 1.2.1.20). Catalysed by succinate-semialdehyde dehydrogenase / glutarate-semialdehyde dehydrogenase: Loa_01525.
* Glutaryl-CoA => Crotonoyl-CoA. Glutaryl-CoA + Electron-transferring flavoprotein <=> Crotonoyl-CoA + Reduced electron-transferring flavoprotein + CO2 (R02488, EC 1.3.8.6). Catalysed by glutaryl-CoA dehydrogenase: Loa_00612.
* Crotonoyl-CoA => (S)-3-Hydroxybutanoyl-CoA. (S)-3-Hydroxybutanoyl-CoA <=> Crotonoyl-CoA + H2O (R03026, EC 4.2.1.17). Catalysed by 3-hydroxyacyl-CoA dehydrogenase / enoyl-CoA hydratase / 3-hydroxybutyryl-CoA epimerase: fadB (Loa_01510).
* (S)-3-Hydroxybutanoyl-CoA <=> Acetoacetyl-CoA. (S)-3-Hydroxybutanoyl-CoA + NAD+ <=> Acetoacetyl-CoA + NADH + H+ (R01975, EC 1.1.1.35). Catalysed by 3-hydroxyacyl-CoA dehydrogenase / enoyl-CoA hydratase / 3-hydroxybutyryl-CoA epimerase: fadB.
* Acetoacetyl-CoA => Acetyl-CoA. 2 Acetyl-CoA <=> CoA + Acetoacetyl-CoA (R00238, EC 2.3.1.9). Catalysed by acetyl-CoA C-acetyltransferase: fadA (Loa_01509), Loa_02213.
* L-2-Aminoadipate 6-semialdehyde <=> L-2-Aminoadipate (R13037). Catalysed by L-aminoadipate-semialdehyde dehydrogenase: Loa_01632.
* [Dihydrolipoyllysine-residue succinyltransferase] S-glutaryldihydrolipoyllysine => Glutaryl-CoA. Glutaryl-CoA + Enzyme N6-(dihydrolipoyl)lysine <=> CoA + [Dihydrolipoyllysine-residue succinyltransferase] S-glutaryldihydrolipoyllysine (R02571, EC 2.3.1.61). Catalysed by 2-oxoglutarate dehydrogenase E2 component (dihydrolipoamide succinyltransferase): sucB (Loa_00538).
* Enzyme N6-(dihydrolipoyl)lysine => Enzyme N6-(lipoyl)lysine. Enzyme N6-(dihydrolipoyl)lysine + NAD+ <=> Enzyme N6-(lipoyl)lysine + NADH + H+ (R07618, EC 1.8.1.4). Catalysed by dihydrolipoyl dehydrogenase: Loa_02511, Loa_01811.
* D-Lysine <=> 6-Amino-2-oxohexanoate. D-Lysine + 2-Oxo acid <=> 6-Amino-2-oxohexanoate + D-Amino acid (R02851, EC 2.6.1.21). Catalysed by D-alanine transaminase: ala (Loa_01653).
